Pathway: bupivacaine pharmacodynamics pathway
Species: Pan paniscus
Database: Rat Genome Database Pathway Ontology annotations
Description: The pathway of bupivacaine-target interaction and of the biochemical or physiological responses to drug. It acts mainly as a voltage-gated sodium channel blocker. Genetic variations can cause differences in the response of the organism to the drug.
Identifier: PW:0002194
Parent terms: is a bupivacaine drug pathway
Evidence codes: ISO sequence orthology

Genes annotated directly: ISO from SMPDB (30):
POMC CACNA1A ATP1B1 SCN1B ATP1A1 CHRNA4 OPRM1 CACNB1 PCSK2 ATP1B4 ATP1A2 ATP1A3 ATP1B2 ADRA1A GRIN3A SLC6A4 KCNIP2 SLC6A2 SCN10A KCND2 FXYD2 GRIN1 CHRNB2 HTR1A SLC6A3
ATP1B3 GRIN2A DRD1 ATP1A4 CACNA2D2
